Protoporphyrin-IX biosynthesis in Acinetobacter indicus CIP 110367

Class: Porphyrin-containing compound metabolism. Proteins placed by automatic annotation (unreviewed entries).

Sub-pathway: 5-aminolevulinate from L-glutamyl-tRNA(Glu)
Step 1 of 2: glutamyl-tRNA reductase (EC 1.2.1.70). Genes: hemA (P253_00183, V2UGJ3)
  (S)-4-amino-5-oxopentanoate + tRNA(Glu) + NADP(+) = L-glutamyl-tRNA(Glu) + NADPH + H(+) [RHEA:12344]
Step 2 of 2: glutamate-1-semialdehyde 2,1-aminomutase (EC 5.4.3.8). Genes: hemL (P253_01182, V2UDC4)
  (S)-4-amino-5-oxopentanoate = 5-aminolevulinate [RHEA:14265]

Sub-pathway: coproporphyrinogen-III from 5-aminolevulinate
Step 1 of 4: porphobilinogen synthase (EC 4.2.1.24). Genes: P253_01611 (V2UK34)
  2 5-aminolevulinate = porphobilinogen + 2 H2O + H(+) [RHEA:24064]
Step 2 of 4: hydroxymethylbilane synthase (EC 2.5.1.61). Genes: hemC (P253_02492, V2TZL5)
  4 porphobilinogen + H2O = hydroxymethylbilane + 4 NH4(+) [RHEA:13185]
Step 3 of 4: uroporphyrinogen-III synthase (EC 4.2.1.75). Genes: P253_02491 (V2UA89)
  hydroxymethylbilane = uroporphyrinogen III + H2O [RHEA:18965]
Step 4 of 4: uroporphyrinogen decarboxylase (EC 4.1.1.37). Genes: hemE (P253_00276, V2VNY0)
  uroporphyrinogen III + 4 H(+) = coproporphyrinogen III + 4 CO2 [RHEA:19865]

Sub-pathway: protoporphyrinogen-IX from coproporphyrinogen-III (AdoMet route)
Step 1 of 1: coproporphyrinogen dehydrogenase (EC 1.3.98.3). Genes: P253_02013 (V2UH89)
  coproporphyrinogen III + 2 S-adenosyl-L-methionine = protoporphyrinogen IX + 2 5'-deoxyadenosine + 2 L-methionine + 2 CO2 [RHEA:15425]

Sub-pathway: protoporphyrinogen-IX from coproporphyrinogen-III (O2 route)
Step 1 of 1: coproporphyrinogen oxidase (EC 1.3.3.3). Genes: hemF (P253_02012, V2VK43)
  coproporphyrinogen III + O2 + 2 H(+) = protoporphyrinogen IX + 2 CO2 + 2 H2O [RHEA:18257]

Sub-pathway: protoporphyrin-IX from protoporphyrinogen-IX
Step 1 of 1. Genes: P253_01651 (V2UK69)
  protoporphyrinogen IX + 3 A = protoporphyrin IX + 3 AH2 [RHEA:62000]
